# Nitrogen metabolism - Nitrosomonas communis
KEGG pathway nco00910
Organism: Nitrosomonas communis (Prokaryotes > Bacteria > Betaproteobacteria > Nitrosomonas)
Derived from the reference map by orthology, which does not show that the pathway is active here.
Class: Metabolism > Energy metabolism

## Nitrification, ammonia => nitrite (module M00528, complete in this genome)
1) Ammonia => Hydroxylamine. Ammonia + Oxygen + Ubiquinol <=> Hydroxylamine + H2O + Ubiquinone (R00148, EC 1.14.99.39). Catalysed by methane/ammonia monooxygenase subunit B: AAW31_01080, AAW31_05375; methane/ammonia monooxygenase subunit C: AAW31_01090, AAW31_05385; ammonia monooxygenase subunit A: AAW31_01085, AAW31_05380.
2) Hydroxylamine => Nitrite. Hydroxylamine + H2O + 4 Ferricytochrome c <=> Nitrite + 4 Ferrocytochrome c + 5 H+ (R10164, EC 1.7.2.6). Catalysed by hydroxylamine dehydrogenase: AAW31_01285, AAW31_16290, AAW31_18275.

## Further reactions
  Nitric oxide => Nitrous oxide. 2 Nitric oxide + 2 Ferrocytochrome c + 2 H+ <=> Nitrous oxide + 2 Ferricytochrome c + H2O (R00294, EC 1.7.2.5). Catalysed by nitric oxide reductase subunit C: AAW31_10555; nitric oxide reductase subunit B: AAW31_10560.
  Ammonia => L-Glutamine. ATP + L-Glutamate + Ammonia <=> ADP + Orthophosphate + L-Glutamine (R00253, EC 6.3.1.2). Catalysed by glutamine synthetase: glnA (AAW31_18175).
  L-Glutamate <=> Ammonia. L-Glutamate + NADP+ + H2O <=> 2-Oxoglutarate + Ammonia + NADPH + H+ (R00248, EC 1.4.1.4). Catalysed by glutamate dehydrogenase (NADP+): AAW31_06400.
  CO2 => HCO3-. HCO3- + H+ <=> CO2 + H2O (R10092, EC 4.2.1.1). Catalysed by carbonic anhydrase: AAW31_08135.

## Modules complete in this genome
  Nitrification, ammonia => nitrite (M00528)
